Organism: Spirodela polyrhiza
Source: MapMan bin assignment (PLAZA 5.0)

Architectural protein (8):
Spipo14G0021600, Spipo16G0024900, Spipo1G0042800, Spipo1G0055800, Spipo23G0002200, Spipo24G0031800, Spipo4G0041700, Spipo5G0018700

MapMan bin: Chromatin organisation > chromatin structure > DNA bending
Identifier: 12.1.3
Parent bin: Chromatin organisation > chromatin structure
Child terms with annotated genes: Chromatin organisation > chromatin structure > DNA bending > architectural protein (HMG-B) (8)
